Organism: Mesobacillus foraminis. Proteins placed by automatic annotation (unreviewed entries).

Member: purine-nucleoside phosphorylase (EC 2.4.2.1). Genes: EV146_109133 (A0A4R2B8T0)
  a purine 2'-deoxy-D-ribonucleoside + phosphate = a purine nucleobase + 2-deoxy-alpha-D-ribose 1-phosphate [RHEA:36431]

Pathway: purine nucleoside salvage (purine metabolism) in Mesobacillus foraminis.
